Galactose metabolism in Planococcus salinus

Class: Carbohydrate metabolism. Proteins placed by automatic annotation (unreviewed entries).

Member: UDP-glucose 4-epimerase (EC 5.1.3.2). Genes: galE (EEX84_08620, A0A3M8P765)
  UDP-alpha-D-glucose = UDP-alpha-D-galactose [RHEA:22168]
